# Nicotinate and nicotinamide metabolism - Bartonella bennetti
KEGG pathway bben00760
Organism: Bartonella bennetti (Prokaryotes > Bacteria > Alphaproteobacteria > Bartonella)
Genes are placed on KEGG's reference pathway by orthology. The organism may not use every step.
Only part of this genome's gene assignments is listed here.
Class: Metabolism > Metabolism of cofactors and vitamins

[Reactions]
  Nicotinate D-ribonucleotide <=> Nicotinate. Nicotinate D-ribonucleotide + Diphosphate + ADP + Orthophosphate <=> Nicotinate + 5-Phospho-alpha-D-ribose 1-diphosphate + ATP + H2O + H+ (R01724, EC 6.3.4.21). Catalysed by nicotinate phosphoribosyltransferase: pncB (ACJTDF_07110).
  Deamino-NAD+ => Nicotinate D-ribonucleotide. Deamino-NAD+ + H2O <=> AMP + Nicotinate D-ribonucleotide (R03004, EC 3.6.1.9). Catalysed by nucleoside triphosphate diphosphatase: mazG (ACJTDF_02680).
  Nicotinamide => Nicotinate. Nicotinamide + H2O <=> Nicotinate + Ammonia (R01268, EC 3.5.1.19). Catalysed by nicotinamidase/pyrazinamidase: pncA (ACJTDF_01165).
  NAD+ => Nicotinamide D-ribonucleotide. NAD+ + H2O <=> AMP + Nicotinamide D-ribonucleotide (R00103, EC 3.6.1.9). Catalysed by nucleoside triphosphate diphosphatase: mazG.
